EMBL GEMs Nocardia nova SH22a: Anaplerotic Reactions
Organism: Nocardia nova SH22a
8 reactions and 8 genes.
The model file names no subsystems; reactions are grouped by the subsystem or pathway that their identifiers have in BiGG, VMH, KEGG or MetaCyc, so a group may be only a fragment of its pathway.

reaction | equation | compartment | EC | gene rule | PMID
Isocitrate lyase | Isocitrate → Glyoxylate + Succinate | cytosol | 4.1.3.1 | WP_025353141.1 | -
Malate synthase | Acetyl-CoA + Glyoxylate + H2O → CoA + H+ + L-Malate | cytosol | 2.3.3.9 | WP_025349449.1 | -
Malic enzyme (NAD) | L-Malate + NAD+ → CO2 + NADH + Pyruvate | cytosol | 1.1.1.39 | WP_038555377.1 | -
Malic enzyme (NADP) | L-Malate + NADP+ → CO2 + NADPH + Pyruvate | cytosol | 1.1.1.40 | WP_038555377.1 | -
Inorganic diphosphatase | H2O + Diphosphate → H+ + 2 Phosphate | cytosol | 3.6.1.1 | WP_025346761.1 or WP_025353088.1 or WP_081769829.1 | -
Inorganic triphosphatase | H2O + Inorganic triphosphate → H+ + Phosphate + Diphosphate | cytosol | 3.6.1.25 | WP_025353088.1 | -
Phosphoenolpyruvate carboxylase | CO2 + H2O + Phosphoenolpyruvate → H+ + Oxaloacetate + Phosphate | cytosol | 4.1.1.31 | WP_081769455.1 | -
Phosphoenolpyruvate carboxykinase | ATP + Oxaloacetate → ADP + CO2 + Phosphoenolpyruvate | cytosol | 4.1.1.49 | WP_025353469.1 | -

Genes: WP_025353141.1, WP_025349449.1, WP_038555377.1, WP_025346761.1, WP_025353088.1, WP_081769829.1, WP_081769455.1, WP_025353469.1